ecModel_batch_improved (Yeast-Species-GEMs, ec_Tetrapisispora_phaffii_GEM): Citrate cycle (TCA cycle)
Organism: Tetrapisispora phaffii
67 reactions and 31 genes.

- L-glycine [mitochondrion] + NAD [mitochondrion] + THF [mitochondrion] + 3.0899e-07 prot_G8BS75 [cytoplasm] + 3.0899e-07 prot_G8BWF0 [cytoplasm] + 3.0899e-07 prot_G8C0E8 [cytoplasm] => 5,10-methylenetetrahydrofolate [mitochondrion] + ammonium [mitochondrion] + CO2 [mitochondrion] + NADH [mitochondrion]. glycine cleavage system (No1), encoded by G8C0E8_TETPH and G8BS75_TETPH and G8BWF0_TETPH.
- isocitrate + NADP(+) => pmet_r_0661 in the peroxisome. isocitrate dehydrogenase (NADP+), peroxisomal (arm), encoded by G8BPV7_TETPH or G8BPG2_TETPH.
- 4.7646e-06 prot_G8BPV7 [cytoplasm] + pmet_r_0661 [peroxisome] => 2-oxoglutarate [peroxisome] + CO2 [peroxisome] + NADPH [peroxisome]. isocitrate dehydrogenase (NADP+), peroxisomal (No1), encoded by G8BPV7_TETPH.
- 4.7646e-06 prot_G8BPG2 [cytoplasm] + pmet_r_0661 [peroxisome] => 2-oxoglutarate [peroxisome] + CO2 [peroxisome] + NADPH [peroxisome]. isocitrate dehydrogenase (NADP+), peroxisomal (No2), encoded by G8BPG2_TETPH.
- ATP + bicarbonate + pyruvate => pmet_r_0958 in the cytoplasm. pyruvate carboxylase (arm), encoded by G8BPK7_TETPH or G8BYQ8_TETPH.
- pmet_r_0958 + 4.6296e-06 prot_G8BPK7 => ADP + H+ + oxaloacetate + phosphate in the cytoplasm. pyruvate carboxylase (No1), encoded by G8BPK7_TETPH.
- ATP + oxaloacetate => ADP + CO2 + phosphoenolpyruvate in the cytoplasm. phosphoenolpyruvate carboxykinase (EC 4.1.1.49), encoded by G8BT86_TETPH.
- H+ + NADH + oxaloacetate + 6.101e-08 prot_G8BMK3 => (S)-malate + NAD in the cytoplasm. malate dehydrogenase, cytoplasmic (reversible) (No1), encoded by G8BMK3_TETPH.
- (S)-malate => fumarate + H2O in the cytoplasm. fumarase, cytoplasmic (reversible) (EC 4.2.1.2), encoded by G8BYA9_TETPH.
- fumarate + H2O => (S)-malate in the cytoplasm. fumarase, cytoplasmic (EC 4.2.1.2), encoded by G8BYA9_TETPH.
- (S)-malate + NAD + 1.5432e-05 prot_G8BMK3 => H+ + NADH + oxaloacetate in the cytoplasm. malate dehydrogenase, cytoplasmic (No1), encoded by G8BMK3_TETPH.
- pmet_r_0958 + 4.6296e-06 prot_G8BYQ8 => ADP + H+ + oxaloacetate + phosphate in the cytoplasm. pyruvate carboxylase (No2), encoded by G8BYQ8_TETPH.
- CoA [mitochondrion] + NAD [mitochondrion] + pyruvate [mitochondrion] + 3.9739e-06 prot_G8BS75 [cytoplasm] + 3.9739e-06 prot_G8BMZ4 [cytoplasm] + 3.9739e-06 prot_G8BNS1 [cytoplasm] + 3.9739e-06 prot_G8BPK6 [cytoplasm] + 3.9739e-06 prot_G8BV44 [cytoplasm] => acetyl-CoA [mitochondrion] + CO2 [mitochondrion] + NADH [mitochondrion]. pyruvate dehydrogenase (No1), encoded by G8BPK6_TETPH and G8BMZ4_TETPH and G8BS75_TETPH and G8BNS1_TETPH and G8BV44_TETPH.
- acetyl-CoA + H2O + oxaloacetate => citrate + CoA + H+ in the mitochondrion. citrate synthase (EC 2.3.3.1), encoded by G8BPX5_TETPH or G8C230_TETPH.
- citrate => pmet_r_0302 in the mitochondrion. citrate to cis-aconitate(3-) (arm), encoded by G8BZK2_TETPH or G8BS05_TETPH.
- 1.382e-10 prot_G8BZK2 [cytoplasm] + pmet_r_0302 [mitochondrion] => cis-aconitate [mitochondrion] + H2O [mitochondrion]. citrate to cis-aconitate(3-) (No1), encoded by G8BZK2_TETPH.
- cis-aconitate + H2O => pmet_r_0280 in the mitochondrion. cis-aconitate(3-) to isocitrate (arm), encoded by G8BZK2_TETPH or G8BS05_TETPH.
- pmet_r_0280 [mitochondrion] + 1.382e-10 prot_G8BZK2 [cytoplasm] => isocitrate [mitochondrion]. cis-aconitate(3-) to isocitrate (No1), encoded by G8BZK2_TETPH.
- isocitrate + NAD => 2-oxoglutarate + CO2 + NADH in the mitochondrion. isocitrate dehydrogenase (NAD+) (EC 1.1.1.41), encoded by (G8BSH5_TETPH and G8BZ06_TETPH) or (G8BSH5_TETPH and G8BTL4_TETPH).
- 2-oxoglutarate [mitochondrion] + H+ [mitochondrion] + lipoamide [mitochondrion] + 4.2801e-07 prot_G8BS75 [cytoplasm] + 4.2801e-07 prot_G8BMV8 [cytoplasm] + 4.2801e-07 prot_G8BV36 [cytoplasm] => CO2 [mitochondrion] + S(8)-succinyldihydrolipoamide [mitochondrion]. oxoglutarate dehydrogenase (lipoamide) (No1), encoded by G8BMV8_TETPH and G8BS75_TETPH and G8BV36_TETPH.
- CoA [mitochondrion] + S(8)-succinyldihydrolipoamide [mitochondrion] + 3.0899e-07 prot_G8BS75 [cytoplasm] + 3.0899e-07 prot_G8BMV8 [cytoplasm] + 3.0899e-07 prot_G8BV36 [cytoplasm] => dihydrolipoamide [mitochondrion] + succinyl-CoA [mitochondrion]. oxoglutarate dehydrogenase (dihydrolipoamide S-succinyltransferase) (No1), encoded by G8BMV8_TETPH and G8BS75_TETPH and G8BV36_TETPH.
- dihydrolipoamide [mitochondrion] + NAD [mitochondrion] + 3.0899e-07 prot_G8BS75 [cytoplasm] + 3.0899e-07 prot_G8BMV8 [cytoplasm] + 3.0899e-07 prot_G8BV36 [cytoplasm] => H+ [mitochondrion] + lipoamide [mitochondrion] + NADH [mitochondrion]. glycine-cleavage complex (lipoamide) (No1), encoded by G8BMV8_TETPH and G8BS75_TETPH and G8BV36_TETPH.
- H+ [mitochondrion] + L-glycine [mitochondrion] + lipoamide [mitochondrion] + 4.2801e-07 prot_G8BS75 [cytoplasm] + 4.2801e-07 prot_G8BWF0 [cytoplasm] + 4.2801e-07 prot_G8C0E8 [cytoplasm] => CO2 [mitochondrion] + S(8)-aminomethyldihydrolipoamide [mitochondrion]. glycine-cleavage complex (lipoamide) (No1), encoded by G8C0E8_TETPH and G8BS75_TETPH and G8BWF0_TETPH.
- S(8)-aminomethyldihydrolipoamide [mitochondrion] + THF [mitochondrion] + 3.0899e-07 prot_G8BS75 [cytoplasm] + 3.0899e-07 prot_G8BWF0 [cytoplasm] + 3.0899e-07 prot_G8C0E8 [cytoplasm] => 5,10-methylenetetrahydrofolate [mitochondrion] + ammonium [mitochondrion] + dihydrolipoamide [mitochondrion]. glycine-cleavage system (lipoamide) (No1), encoded by G8C0E8_TETPH and G8BS75_TETPH and G8BWF0_TETPH.
- ADP [mitochondrion] + phosphate [mitochondrion] + succinyl-CoA [mitochondrion] + 1.382e-06 prot_G8BNW9 [cytoplasm] + 1.382e-06 prot_G8BTL3 [cytoplasm] => ATP [mitochondrion] + CoA [mitochondrion] + succinate [mitochondrion]. succinate-CoA ligase (ADP-forming) (No1), encoded by G8BNW9_TETPH and G8BTL3_TETPH.
- succinate [mitochondrion] + ubiquinone-6 [mitochondrion] + 1.6633e-06 prot_G8BRM1 [cytoplasm] + 1.6633e-06 prot_G8BU05 [cytoplasm] + 1.6633e-06 prot_G8BUS6 [cytoplasm] + 1.6633e-06 prot_G8BW39 [cytoplasm] => fumarate [mitochondrion] + ubiquinol-6 [mitochondrion]. succinate dehydrogenase (ubiquinone-6) (No1), encoded by G8BRM1_TETPH and G8BU05_TETPH and G8BW39_TETPH and G8BUS6_TETPH.
- fumarate + H2O => (S)-malate in the mitochondrion. fumarase (EC 4.2.1.2), encoded by G8BYA9_TETPH.
- (S)-malate => fumarate + H2O in the mitochondrion. fumarase (reversible) (EC 4.2.1.2), encoded by G8BYA9_TETPH.
- fumarate [mitochondrion] + ubiquinol-6 [mitochondrion] + 4.6296e-06 prot_G8BRM1 [cytoplasm] + 4.6296e-06 prot_G8BU05 [cytoplasm] + 4.6296e-06 prot_G8BUS6 [cytoplasm] + 4.6296e-06 prot_G8BW39 [cytoplasm] => succinate [mitochondrion] + ubiquinone-6 [mitochondrion]. succinate dehydrogenase (ubiquinone-6) (reversible) (No1), encoded by G8BRM1_TETPH and G8BU05_TETPH and G8BW39_TETPH and G8BUS6_TETPH.
- (S)-malate [mitochondrion] + NAD [mitochondrion] + 1.5432e-05 prot_G8C073 [cytoplasm] => H+ [mitochondrion] + NADH [mitochondrion] + oxaloacetate [mitochondrion]. malate dehydrogenase (No1), encoded by G8C073_TETPH.
- H2O + oxaloacetate + propionyl-CoA => 2-methylcitrate + CoA + H+ in the mitochondrion. 2-methylcitrate synthase (EC 2.3.3.1), encoded by G8C230_TETPH.
- H+ [mitochondrion] + NADH [mitochondrion] + oxaloacetate [mitochondrion] + 6.101e-08 prot_G8C073 [cytoplasm] => (S)-malate [mitochondrion] + NAD [mitochondrion]. malate dehydrogenase (reversible) (No1), encoded by G8C073_TETPH.
- isocitrate + NADP(+) => pmet_r_2131 in the mitochondrion. isocitrate dehydrogenase (arm), encoded by G8BPV7_TETPH or G8BPG2_TETPH.
- 4.7646e-06 prot_G8BPV7 [cytoplasm] + pmet_r_2131 [mitochondrion] => 2-oxoglutarate [mitochondrion] + CO2 [mitochondrion] + NADPH [mitochondrion]. isocitrate dehydrogenase (No1), encoded by G8BPV7_TETPH.
- 4.7646e-06 prot_G8BPG2 [cytoplasm] + pmet_r_2131 [mitochondrion] => 2-oxoglutarate [mitochondrion] + CO2 [mitochondrion] + NADPH [mitochondrion]. isocitrate dehydrogenase (No2), encoded by G8BPG2_TETPH.
- isocitrate => pmet_r_0280_REV in the mitochondrion. cis-aconitate(3-) to isocitrate (reversible) (arm), encoded by G8BZK2_TETPH or G8BS05_TETPH.
- 1.382e-10 prot_G8BZK2 [cytoplasm] + pmet_r_0280_REV [mitochondrion] => cis-aconitate [mitochondrion] + H2O [mitochondrion]. cis-aconitate(3-) to isocitrate (reversible) (No1), encoded by G8BZK2_TETPH.
- cis-aconitate + H2O => pmet_r_0302_REV in the mitochondrion. citrate to cis-aconitate(3-) (reversible) (arm), encoded by G8BZK2_TETPH or G8BS05_TETPH.
- 1.382e-10 prot_G8BZK2 [cytoplasm] + pmet_r_0302_REV [mitochondrion] => citrate [mitochondrion]. citrate to cis-aconitate(3-) (reversible) (No1), encoded by G8BZK2_TETPH.
- 1.382e-10 prot_G8BS05 [cytoplasm] + pmet_r_0302_REV [mitochondrion] => citrate [mitochondrion]. citrate to cis-aconitate(3-) (reversible) (No2), encoded by G8BS05_TETPH.
- 1.382e-10 prot_G8BS05 [cytoplasm] + pmet_r_0280_REV [mitochondrion] => cis-aconitate [mitochondrion] + H2O [mitochondrion]. cis-aconitate(3-) to isocitrate (reversible) (No2), encoded by G8BS05_TETPH.
- pmet_r_0280 [mitochondrion] + 1.382e-10 prot_G8BS05 [cytoplasm] => isocitrate [mitochondrion]. cis-aconitate(3-) to isocitrate (No2), encoded by G8BS05_TETPH.
- 1.382e-10 prot_G8BS05 [cytoplasm] + pmet_r_0302 [mitochondrion] => cis-aconitate [mitochondrion] + H2O [mitochondrion]. citrate to cis-aconitate(3-) (No2), encoded by G8BS05_TETPH.
- 5,10-methenyl-THF [mitochondrion] + H2O [mitochondrion] + 3.0899e-07 prot_G8BS75 [cytoplasm] + 3.0899e-07 prot_G8BWF0 [cytoplasm] + 3.0899e-07 prot_G8C0E8 [cytoplasm] => 5-formyltetrahydrofolic acid [mitochondrion] + H+ [mitochondrion]. tetrahydrofolate aminomethyltransferase (No1), encoded by G8C0E8_TETPH and G8BS75_TETPH and G8BWF0_TETPH.
- acetyl-CoA + H2O + oxaloacetate => citrate + CoA + H+ in the peroxisome. citrate synthase, peroxisomal (EC 2.3.3.16), encoded by G8BPX5_TETPH.
- citrate => pmet_r_0303 in the cytoplasm. citrate to cis-aconitate(3-), cytoplasmic (arm), encoded by G8BZK2_TETPH or G8BS05_TETPH.
- 1.382e-10 prot_G8BZK2 + pmet_r_0303 => cis-aconitate + H2O in the cytoplasm. citrate to cis-aconitate(3-), cytoplasmic (No1), encoded by G8BZK2_TETPH.
- cis-aconitate + H2O => pmet_r_2305 in the cytoplasm. cis-aconitate(3-) to isocitrate (arm), encoded by G8BZK2_TETPH or G8BS05_TETPH.
- 1.382e-10 prot_G8BZK2 + pmet_r_2305 => isocitrate in the cytoplasm. cis-aconitate(3-) to isocitrate (No1), encoded by G8BZK2_TETPH.
- isocitrate + NADP(+) => pmet_r_0659 in the cytoplasm. isocitrate dehydrogenase (NADP) (arm), encoded by G8BPV7_TETPH or G8BPG2_TETPH.
- pmet_r_0659 + 4.7646e-06 prot_G8BPV7 => 2-oxoglutarate + CO2 + NADPH in the cytoplasm. isocitrate dehydrogenase (NADP) (No1), encoded by G8BPV7_TETPH.
- pmet_r_0659 + 4.7646e-06 prot_G8BPG2 => 2-oxoglutarate + CO2 + NADPH in the cytoplasm. isocitrate dehydrogenase (NADP) (No2), encoded by G8BPG2_TETPH.
- isocitrate => pmet_r_2305_REV in the cytoplasm. cis-aconitate(3-) to isocitrate (reversible) (arm), encoded by G8BZK2_TETPH or G8BS05_TETPH.
- 1.382e-10 prot_G8BZK2 + pmet_r_2305_REV => cis-aconitate + H2O in the cytoplasm. cis-aconitate(3-) to isocitrate (reversible) (No1), encoded by G8BZK2_TETPH.
- cis-aconitate + H2O => pmet_r_0303_REV in the cytoplasm. citrate to cis-aconitate(3-), cytoplasmic (reversible) (arm), encoded by G8BZK2_TETPH or G8BS05_TETPH.
- 1.382e-10 prot_G8BZK2 + pmet_r_0303_REV => citrate in the cytoplasm. citrate to cis-aconitate(3-), cytoplasmic (reversible) (No1), encoded by G8BZK2_TETPH.
- 1.382e-10 prot_G8BS05 + pmet_r_0303_REV => citrate in the cytoplasm. citrate to cis-aconitate(3-), cytoplasmic (reversible) (No2), encoded by G8BS05_TETPH.
- 1.382e-10 prot_G8BS05 + pmet_r_2305_REV => cis-aconitate + H2O in the cytoplasm. cis-aconitate(3-) to isocitrate (reversible) (No2), encoded by G8BS05_TETPH.
- 1.382e-10 prot_G8BS05 + pmet_r_2305 => isocitrate in the cytoplasm. cis-aconitate(3-) to isocitrate (No2), encoded by G8BS05_TETPH.
- 1.382e-10 prot_G8BS05 + pmet_r_0303 => cis-aconitate + H2O in the cytoplasm. citrate to cis-aconitate(3-), cytoplasmic (No2), encoded by G8BS05_TETPH.
- H+ [mitochondrion] + L-glycine [mitochondrion] + lipoylprotein [mitochondrion] + 3.0899e-07 prot_G8BS75 [cytoplasm] + 3.0899e-07 prot_G8BWF0 [cytoplasm] + 3.0899e-07 prot_G8C0E8 [cytoplasm] => CO2 [mitochondrion] + S(8)-aminomethyldihydrolipoylprotein [mitochondrion]. glycine-cleavage complex (lipoylprotein) (No1), encoded by G8C0E8_TETPH and G8BS75_TETPH and G8BWF0_TETPH.
- S(8)-aminomethyldihydrolipoylprotein [mitochondrion] + THF [mitochondrion] + 3.0899e-07 prot_G8BS75 [cytoplasm] + 3.0899e-07 prot_G8BWF0 [cytoplasm] + 3.0899e-07 prot_G8C0E8 [cytoplasm] => 5,10-methylenetetrahydrofolate [mitochondrion] + ammonium [mitochondrion] + dihydrolipoylprotein [mitochondrion]. glycine-cleavage complex (lipoylprotein) (No1), encoded by G8C0E8_TETPH and G8BS75_TETPH and G8BWF0_TETPH.
- dihydrolipoylprotein [mitochondrion] + NAD [mitochondrion] + 3.0899e-07 prot_G8BS75 [cytoplasm] + 3.0899e-07 prot_G8BWF0 [cytoplasm] + 3.0899e-07 prot_G8C0E8 [cytoplasm] => H+ [mitochondrion] + lipoylprotein [mitochondrion] + NADH [mitochondrion]. glycine-cleavage complex (lipoylprotein) (No1), encoded by G8C0E8_TETPH and G8BS75_TETPH and G8BWF0_TETPH.
- ATP [mitochondrion] + CoA [mitochondrion] + itaconate [mitochondrion] + 4.7241e-06 prot_G8BNW9 [cytoplasm] + 4.7241e-06 prot_G8BTL3 [cytoplasm] => ADP [mitochondrion] + itaconyl-CoA [mitochondrion] + phosphate [mitochondrion]. itaconate-CoA ligase (ADP-forming) (No1), encoded by G8BNW9_TETPH and G8BTL3_TETPH.
- ADP [mitochondrion] + itaconyl-CoA [mitochondrion] + phosphate [mitochondrion] + 1.2626e-05 prot_G8BNW9 [cytoplasm] + 1.2626e-05 prot_G8BTL3 [cytoplasm] => ATP [mitochondrion] + CoA [mitochondrion] + itaconate [mitochondrion]. itaconate-CoA ligase (ADP-forming) (reversible) (No1), encoded by G8BNW9_TETPH and G8BTL3_TETPH.
- (S)-malate [peroxisome] + NAD [peroxisome] + 1.5432e-05 prot_G8BVW8 [cytoplasm] => H+ [peroxisome] + NADH [peroxisome] + oxaloacetate [peroxisome]. malate dehydrogenase, peroxisomal (No1), encoded by G8BVW8_TETPH.
- H+ [peroxisome] + NADH [peroxisome] + oxaloacetate [peroxisome] + 6.101e-08 prot_G8BVW8 [cytoplasm] => (S)-malate [peroxisome] + NAD [peroxisome]. malate dehydrogenase, peroxisomal (reversible) (No1), encoded by G8BVW8_TETPH.

Genes: G8C230_TETPH, G8BPX5_TETPH, G8BYA9_TETPH, G8BSH5_TETPH, G8BZ06_TETPH, G8BTL4_TETPH, G8BT86_TETPH, G8BZK2_TETPH, G8BS05_TETPH, G8C0E8_TETPH, G8BS75_TETPH, G8BWF0_TETPH, G8BMV8_TETPH, G8BV36_TETPH, G8BPV7_TETPH, G8BPG2_TETPH, G8BNW9_TETPH, G8BTL3_TETPH, G8C073_TETPH, G8BMK3_TETPH, G8BVW8_TETPH, G8BPK7_TETPH, G8BYQ8_TETPH, G8BPK6_TETPH, G8BMZ4_TETPH, G8BNS1_TETPH, G8BV44_TETPH, G8BRM1_TETPH, G8BU05_TETPH, G8BW39_TETPH, G8BUS6_TETPH